Organism: Capsella grandiflora
Source: PlantRegMap
Method: promoter motif matches that lie in conserved elements or pass the FunTFBS conservation filter

Targets with a functional binding site (FunTFBS) (13):
Cagra.1561s0046, Cagra.0690s0032, Cagra.0043s0006, Cagra.0430s0041, Cagra.3467s0018, Cagra.9908s0002, Cagra.0605s0006, Cagra.1744s0002, Cagra.0248s0107, Cagra.0086s0050, Cagra.3807s0027, Cagra.0804s0003, Cagra.1189s0066

Targets with a motif in a conserved element (64):
Cagra.4739s0017, Cagra.0084s0088, Cagra.0824s0001, Cagra.0248s0112, Cagra.7055s0005, Cagra.1968s0051, Cagra.7414s0004, Cagra.3060s0004, Cagra.0568s0122, Cagra.17706s0002, Cagra.3217s0005, Cagra.0448s0012, Cagra.10427s0020, Cagra.0448s0013, Cagra.2481s0012, Cagra.0914s0013, Cagra.0568s0060, Cagra.0664s0049, Cagra.3364s0014, Cagra.1365s0094, Cagra.4235s0003, Cagra.6777s0019, Cagra.0824s0002, Cagra.1262s0004, Cagra.2552s0017,
Cagra.0716s0088, Cagra.2925s0003, Cagra.4894s0034, Cagra.0084s0087, Cagra.5120s0016, Cagra.2849s0012, Cagra.11546s0017, Cagra.4739s0018, Cagra.7250s0003, Cagra.0628s0005, Cagra.4909s0033, Cagra.0483s0012, Cagra.7094s0024, Cagra.3501s0036, Cagra.5647s0033, Cagra.0342s0017, Cagra.10840s0013, Cagra.0062s0010, Cagra.0380s0066, Cagra.0993s0031, Cagra.0753s0025, Cagra.0605s0069, Cagra.0686s0076, Cagra.10427s0007, Cagra.2235s0038,
Cagra.0483s0011, Cagra.3706s0002, Cagra.1085s0078, Cagra.1952s0017, Cagra.1383s0082, Cagra.2849s0011, Cagra.2238s0049, Cagra.1642s0081, Cagra.1013s0031, Cagra.4138s0030, Cagra.0596s0036, Cagra.1714s0010, Cagra.0228s0027, Cagra.2418s0027

Regulon: Cagra.1671s0236 targets
